# RNA biosynthesis > DNA-binding transcriptional regulation > helix-turn-helix DNA-binding domain > GARP-G2-like domain > transcription factor *(CLAUSA)

Organism: Solanum tuberosum
Source: MapMan bin assignment (Mercator4 v7, UniTato)

Genes assigned to this bin (10):
Soltu.DM.02G015850, Soltu.DM.02G020400, Soltu.DM.03G001760, Soltu.DM.04G004250, Soltu.DM.06G010110, Soltu.DM.07G014720, Soltu.DM.09G008910, Soltu.DM.10G019380, Soltu.DM.12G023850, Sotub02g023850

Identifier: 14.5.3.3.4
Parent bin: RNA biosynthesis > DNA-binding transcriptional regulation > helix-turn-helix DNA-binding domain > GARP-G2-like domain
